Organism: Fulvimarina pelagi HTCC2506. Proteins placed by automatic annotation (unreviewed entries).

Sub-pathway: N(2)-acetyl-L-ornithine from L-glutamate
Step 1 of 4: amino-acid N-acetyltransferase (EC 2.3.1.1); glutamate N-acetyltransferase (EC 2.3.1.35). Genes: argJ (FP2506_05241, Q0G7Z8)
  L-glutamate + acetyl-CoA = N-acetyl-L-glutamate + CoA + H(+) [RHEA:24292]
  N(2)-acetyl-L-ornithine + L-glutamate = N-acetyl-L-glutamate + L-ornithine [RHEA:15349]
Step 2 of 4: acetylglutamate kinase (EC 2.7.2.8). Genes: argB (FP2506_07216, Q0G6V3)
  N-acetyl-L-glutamate + ATP = N-acetyl-L-glutamyl 5-phosphate + ADP [RHEA:14629]
Step 3 of 4: N-acetyl-gamma-glutamyl-phosphate reductase (EC 1.2.1.38). Genes: argC (FP2506_10321, Q0G532)
  N-acetyl-L-glutamate 5-semialdehyde + phosphate + NADP(+) = N-acetyl-L-glutamyl 5-phosphate + NADPH + H(+) [RHEA:21588]
Step 4 of 4: acetylornithine transaminase (EC 2.6.1.11). Genes: argD (FP2506_05981, Q0G7K0)
  N(2)-acetyl-L-ornithine + 2-oxoglutarate = N-acetyl-L-glutamate 5-semialdehyde + L-glutamate [RHEA:18049]

Sub-pathway: carbamoyl phosphate from bicarbonate
Step 1 of 1: carbamoyl-phosphate synthase (glutamine-hydrolyzing) (EC 6.3.5.5). Genes: carA (FP2506_08591, Q0G628)
  hydrogencarbonate + L-glutamine + 2 ATP + H2O = carbamoyl phosphate + L-glutamate + 2 ADP + phosphate + 2 H(+) [RHEA:18633]
  L-glutamine + H2O = L-glutamate + NH4(+) [RHEA:15889]
Step 1 of 1: carbamoyl-phosphate synthase (glutamine-hydrolyzing) (EC 6.3.5.5); carbamoyl-phosphate synthase (ammonia) (EC 6.3.4.16). Genes: carB (FP2506_08606, Q0G625)
  hydrogencarbonate + L-glutamine + 2 ATP + H2O = carbamoyl phosphate + L-glutamate + 2 ADP + phosphate + 2 H(+) [RHEA:18633]
  hydrogencarbonate + NH4(+) + 2 ATP = carbamoyl phosphate + 2 ADP + phosphate + 2 H(+) [RHEA:18029]

Sub-pathway: L-arginine from L-ornithine and carbamoyl phosphate
Step 2 of 3: argininosuccinate synthase (EC 6.3.4.5). Genes: argG (FP2506_15624, Q0G3F5)
  L-citrulline + L-aspartate + ATP = 2-(N(omega)-L-arginino)succinate + AMP + diphosphate + H(+) [RHEA:10932]
Step 3 of 3: argininosuccinate lyase (EC 4.3.2.1). Genes: argH (FP2506_18084, Q0G116)
  2-(N(omega)-L-arginino)succinate = fumarate + L-arginine [RHEA:24020]

Pathway: L-arginine biosynthesis (amino-acid biosynthesis) in Fulvimarina pelagi HTCC2506.
